EMBL GEMs Planktothrix tepida PCC 9214: Phosphate and sulfur
Organism: Planktothrix tepida PCC 9214
7 reactions and 1 gene.
The model file names no subsystems; reactions are grouped by the subsystem or pathway that their identifiers have in BiGG, VMH, KEGG or MetaCyc, so a group may be only a fragment of its pathway.

reaction | equation | compartment | EC | gene rule | PMID
FMN dependent monooxygenase  ethanesulfonate | O2 + Ethanesulfonate + Flavin mononucleotide reduced → Acetaldehyde + FMN + H+ + H2O + Sulfite | cytosol | - | WP_072718218.1 | -
FmnRD dependent monooxygenase  methanesulfonate | Methanesulfonate + O2 + Flavin mononucleotide reduced → Formaldehyde + FMN + H+ + H2O + Sulfite | cytosol | - | WP_072718218.1 | -
FMN dependent monooxygenase  butanesulfonate | O2 + Butanesulfonate + Flavin mononucleotide reduced → Butanal + FMN + H+ + H2O + Sulfite | cytosol | - | WP_072718218.1 | -
FMN dependent monooxygenase  hexanesulfonate | O2 + Flavin mononucleotide reduced + Hexanesulfonate → FMN + H+ + H2O + Sulfite + Hexanal | cytosol | - | WP_072718218.1 | -
FMN dependent monooxygenase  taurine | O2 + Taurine + Flavin mononucleotide reduced → FMN + H+ + H2O + Sulfite + Aminoacetaldehyde | cytosol | - | WP_072718218.1 | -
FMN dependent monooxygenase  sulfoacetate | O2 + Flavin mononucleotide reduced + Sulfoacetate → FMN + Glyoxylate + H+ + H2O + Sulfite | cytosol | - | WP_072718218.1 | -
FMN dependent monooxygenase  isethionate | O2 + Flavin mononucleotide reduced + Isethionate → FMN + Glycolaldehyde + H+ + H2O + Sulfite | cytosol | - | WP_072718218.1 | -